MapMan bin: Protein biosynthesis > organelle machinery > mitochondrial ribosome > large ribosomal subunit proteome > component mtRPL13
Species: Triticum aestivum
Database: MapMan bin assignment (PLAZA 5.0)
Identifier: 17.7.1.1.12
Parent bin: Protein biosynthesis > organelle machinery > mitochondrial ribosome > large ribosomal subunit proteome

Genes assigned to this bin (3):
- LOC123129001 (uncharacterized LOC123129001)
- LOC123139877 (50S ribosomal protein L13)
- LOC123146177 (50S ribosomal protein L13)
